MapMan bin: Clade-specific metabolism > Brassicaceae > glucosinolate biosynthesis > methylthioalkylmalate dehydrogenase (IPMDH)
Species: Chara braunii
Database: MapMan bin assignment (PLAZA 5.0)
Identifier: 30.1.1.4
Parent bin: Clade-specific metabolism > Brassicaceae > glucosinolate biosynthesis

Genes assigned to this bin (2):
- CBR_g24441
- CBR_g7976
